L-proline biosynthesis in Campylobacter novaezeelandiae

Class: Amino-acid biosynthesis. Proteins placed by automatic annotation (unreviewed entries).

Sub-pathway: L-glutamate 5-semialdehyde from L-glutamate
Step 1 of 2: glutamate 5-kinase (EC 2.7.2.11). Genes: proB (DU473_01400, A0A4Q9JV92)
  L-glutamate + ATP = L-glutamyl 5-phosphate + ADP [RHEA:14877]
Step 2 of 2: glutamate-5-semialdehyde dehydrogenase (EC 1.2.1.41). Genes: proA (DU473_05805, A0A4V2JQG4)
  L-glutamate 5-semialdehyde + phosphate + NADP(+) = L-glutamyl 5-phosphate + NADPH + H(+) [RHEA:19541]

Sub-pathway: L-proline from L-glutamate 5-semialdehyde
Step 1 of 1: pyrroline-5-carboxylate reductase (EC 1.5.1.2). Genes: proC (DU473_04965, A0A4Q9JUN6)
  L-proline + NADP(+) = (S)-1-pyrroline-5-carboxylate + NADPH + 2 H(+) [RHEA:14109]
  L-proline + NAD(+) = (S)-1-pyrroline-5-carboxylate + NADH + 2 H(+) [RHEA:14105]
